Organism: Parasitella parasitica. Proteins placed by automatic annotation (unreviewed entries).

Sub-pathway: (S)-dihydroorotate from bicarbonate
Step 2 of 3: aspartate carbamoyltransferase (EC 2.1.3.2); carbamoyl-phosphate synthase (glutamine-hydrolyzing) (EC 6.3.5.5); carbamoyl-phosphate synthase (ammonia) (EC 6.3.4.16); glutaminase (EC 3.5.1.2). Genes: PARPA_01936.1 scaffold 1908 (A0A0B7MRF5), PARPA_06121.1 scaffold 21287 (A0A0B7N9U4)
  carbamoyl phosphate + L-aspartate = N-carbamoyl-L-aspartate + phosphate + H(+) [RHEA:20013]
  hydrogencarbonate + L-glutamine + 2 ATP + H2O = carbamoyl phosphate + L-glutamate + 2 ADP + phosphate + 2 H(+) [RHEA:18633]
  hydrogencarbonate + NH4(+) + 2 ATP = carbamoyl phosphate + 2 ADP + phosphate + 2 H(+) [RHEA:18029]
  L-glutamine + H2O = L-glutamate + NH4(+) [RHEA:15889]

Sub-pathway: UMP from orotate
Step 2 of 2: orotidine-5'-phosphate decarboxylase (EC 4.1.1.23). Genes: PARPA_07818.1 scaffold 30874 (A0A0B7N5S0)
  orotidine 5'-phosphate + H(+) = UMP + CO2 [RHEA:11596]

Not placed at a step:
Member: dihydroorotate oxidase (fumarate) (EC 1.3.98.1). Genes: PARPA_12635.1 scaffold 45263 (A0A0B7NIC1)
  (S)-dihydroorotate + fumarate = orotate + succinate [RHEA:30059]
Other members. Genes: PARPA_00756.1 scaffold 1159 (A0A0B7MW26), PARPA_07956.1 scaffold 31073 (A0A0B7NE62)

Pathway: UMP biosynthesis via de novo pathway (pyrimidine metabolism) in Parasitella parasitica.
